Terpenoid backbone biosynthesis in Burkholderia multivorans (strain ATCC 17616 / 249)
Subsystem of Path2Models BMID000000142843, a genome-scale metabolic model of Burkholderia multivorans (strain ATCC 17616 / 249). It holds 19 reactions and 33 genes.
The model assigns no subsystems; reactions are grouped by the KEGG pathway of their KEGG reaction, so a group may be only a fragment of its pathway. Arrows are two-way because the pipeline did not curate directions.

1. Acetyl-CoA:acetyl-CoA C-acetyltransferase, EC 2.3.1.16, 2.3.1.9
   CoA + acetoacetyl-CoA(4-) ⇌ 2 acetyl-CoA(4-)  (intracellular)
   Genes: BMULJ_00381 or BMULJ_00771 or BMULJ_01758 or BMULJ_01873 or BMULJ_02717 or BMULJ_06133 or BMULJ_06151

2. 1-Deoxy-D-xylulose-5-phosphate pyruvate-lyase (carboxylating), EC 2.2.1.7
   H(+) + pyruvate + D-glyceraldehyde 3-phosphate ⇌ CO(2) + 1-deoxy-D-xylulose 5-phosphate(2-)  (intracellular)
   Genes: BMULJ_03696 or MetaCyc_GIYO_3694_MONOMER or MetaCyc_GIYO_5579_MONOMER

3. 1-Deoxy-D-xylulose-5-phosphate isomeroreductase, EC 1.1.1.267
   H(+) + NADPH + 1-deoxy-D-xylulose 5-phosphate(2-) ⇌ 2-C-methyl-D-erythritol 4-phosphate(2-) + NADP(+)  (intracellular)
   Genes: BMULJ_01984 or MetaCyc_GIYO_1982_MONOMER

4. CTP: 2-C-Methyl-D-erythritol 4-phosphate cytidylyltransferase, EC 2.7.7.60
   H(+) + diphosphate(3-) + 4-CDP-2-C-methyl-D-erythritol(2-) ⇌ H(+) + 2-C-methyl-D-erythritol 4-phosphate(2-) + CTP(3-)  (intracellular)
   Genes: BMULJ_01918 or MetaCyc_GIYO_1916_MONOMER

5. dimethyallyl diphosphate:NADP+ oxidoreductase, EC 1.17.1.2
   Dimethylallyl diphosphate + H2O + NADP(+) ⇌ H(+) + NADPH + 1-hydroxy-2-methyl-2-(E)-butenyl 4-diphosphate  (intracellular)
   Genes: BMULJ_02464 or BMULJ_05272 or MetaCyc_GIYO_5268_MONOMER or MetaCyc_GIYO_2462_MONOMER

6. (E)-4-hydroxy-3-methylbut-2-en-1-yl-diphosphate:oxidized ferredoxin oxidoreductase (hydrating), EC 1.17.7.1
   H(+) + 2-C-methyl-D-erythritol 2,4-cyclic diphosphate(2-) + 2 reduced ferredoxin ⇌ 2 oxidized ferredoxin + H2O + 1-hydroxy-2-methyl-2-(E)-butenyl 4-diphosphate  (intracellular)
   Genes: BMULJ_01780 or MetaCyc_GIYO_1778_MONOMER

7. R08210, EC 1.17.1.2
   Dimethylallyl diphosphate + H2O + NAD(+) ⇌ H(+) + NADH(2-) + 1-hydroxy-2-methyl-2-(E)-butenyl 4-diphosphate  (intracellular)
   Genes: BMULJ_02464 or BMULJ_05272

8. isopentenyl-diphosphate:NAD(P)+ oxidoreductase, EC 1.17.1.2
   H2O + NADP(+) + Isopentenyl diphosphate ⇌ H(+) + NADPH + 1-hydroxy-2-methyl-2-(E)-butenyl 4-diphosphate  (intracellular)
   Genes: BMULJ_02464 or BMULJ_05272 or MetaCyc_GIYO_5268_MONOMER or MetaCyc_GIYO_2462_MONOMER

9. isopentenyl-diphosphate:NAD+ oxidoreductase, EC 1.17.1.2
   H2O + NAD(+) + Isopentenyl diphosphate ⇌ H(+) + NADH(2-) + 1-hydroxy-2-methyl-2-(E)-butenyl 4-diphosphate  (intracellular)
   Genes: BMULJ_02464 or BMULJ_05272

10. 2-trans,6-trans-farnesol:NADP+ 1-oxidoreductase, EC 1.1.1.216
   H(+) + (2E,6E)-farnesal + NADPH ⇌ (2E,6E)-farnesol + NADP(+)  (intracellular)

11. ATP:4-(Cytidine 5'-diphospho)-2-C-methyl-D-erythritol 2-phosphotransferase, EC 2.7.1.148
   H(+) + 4-CDP-2-C-methyl-D-erythritol 2-phosphate + ADP ⇌ 4-CDP-2-C-methyl-D-erythritol(2-) + ATP  (intracellular)
   Genes: BMULJ_02745 or MetaCyc_GIYO_2743_MONOMER

12. 2-Phospho-4-(cytidine 5'-diphospho)-2-C-methyl-D-erythritol CMP-lyase (cyclizing), EC 4.6.1.12
   4-CDP-2-C-methyl-D-erythritol 2-phosphate ⇌ 2-C-methyl-D-erythritol 2,4-cyclic diphosphate(2-) + CMP  (intracellular)
   Genes: BMULJ_01917 or MetaCyc_GIYO_1915_MONOMER

13. Isopentenyl-diphosphate delta3-delta2-isomerase, EC 5.3.3.2
   Dimethylallyl diphosphate ⇌ Isopentenyl diphosphate  (intracellular)
   Genes: BMULJ_05584 or MetaCyc_GIYO_5580_MONOMER

14. GPPSYN-RXN, EC 2.5.1.1, 2.5.1.10, 2.5.1.29
   Dimethylallyl diphosphate + Isopentenyl diphosphate ⇌ Geranyl diphosphate + diphosphate(3-)  (intracellular)
   Genes: BMULJ_03695 or MetaCyc_GIYO_3693_MONOMER

15. Geranyl-diphosphate:isopentenyl-diphosphate geranyltrans-transferase, EC 2.5.1.1, 2.5.1.10, 2.5.1.29
   Geranyl diphosphate + Isopentenyl diphosphate ⇌ diphosphate(3-) + Farnesyl diphosphate  (intracellular)
   Genes: BMULJ_03695 or MetaCyc_GIYO_3693_MONOMER

16. (2E,6E)-farnesyl-diphosphate:isopentenyl-diphosphate cistransferase (adding 8 isopentenyl units), EC 2.5.1.31
   Farnesyl diphosphate + 8 Isopentenyl diphosphate ⇌ 8 diphosphate(3-) + Undecaprenyl diphosphate  (intracellular)
   Genes: BMULJ_01986 or MetaCyc_GIYO_1984_MONOMER

17. (2E,6E)-farnesyl-diphosphate:isopentenyl-diphosphate farnesyltranstransferase (adding 5 isopentenyl units), EC 2.5.1.90
   Farnesyl diphosphate + 5 Isopentenyl diphosphate ⇌ 5 diphosphate(3-) + all-trans-Octaprenyl diphosphate  (intracellular)
   Genes: BMULJ_00434

18. (2E,6E)-farnesyl-diphosphate:isopentenyl-diphosphate farnesyltranstransferase (adding 4 isopentenyl units), EC 2.5.1.30
   Farnesyl diphosphate + 4 Isopentenyl diphosphate ⇌ 4 diphosphate(3-) + all-trans-Heptaprenyl diphosphate  (intracellular)
   Genes: MetaCyc_GIYO_434_MONOMER

19. CAAX protease, EC 3.4.22.-, 3.4.24.84
   H2O + S-Farnesyl protein ⇌ a peptide + Protein C-terminal S-farnesyl-L-cysteine  (intracellular)
   Genes: BMULJ_01013